L-tryptophan biosynthesis in Micromonospora haikouensis

Class: Amino-acid biosynthesis. Proteins placed by automatic annotation (unreviewed entries).

Sub-pathway: L-tryptophan from chorismate
Step 1 of 5: anthranilate synthase (EC 4.1.3.27). Genes: trpE (TK50_24125, A0A0D0UPV3)
  chorismate + L-glutamine = anthranilate + pyruvate + L-glutamate + H(+) [RHEA:21732]
Step 2 of 5: anthranilate phosphoribosyltransferase (EC 2.4.2.18). Genes: trpD (TK50_23415, A0A0D0WTN1)
  N-(5-phospho-beta-D-ribosyl)anthranilate + diphosphate = 5-phospho-alpha-D-ribose 1-diphosphate + anthranilate [RHEA:11768]
Step 4 of 5: indole-3-glycerol-phosphate synthase (EC 4.1.1.48). Genes: trpC (TK50_24140, A0A0D0WU00)
  1-(2-carboxyphenylamino)-1-deoxy-D-ribulose 5-phosphate + H(+) = (1S,2R)-1-C-(indol-3-yl)glycerol 3-phosphate + CO2 + H2O [RHEA:23476]
Step 5 of 5: tryptophan synthase (EC 4.2.1.20). Genes: trpA (TK50_24150, A0A0D0UPW0), trpB (TK50_24145, A0A0D0WPG0)
  (1S,2R)-1-C-(indol-3-yl)glycerol 3-phosphate + L-serine = D-glyceraldehyde 3-phosphate + L-tryptophan + H2O [RHEA:10532]
